Glycine biosynthesis in Brevibacterium jeotgali

Class: Amino-acid biosynthesis. Proteins placed by automatic annotation (unreviewed entries).

Sub-pathway: glycine from L-serine
Step 1 of 1: glycine hydroxymethyltransferase (EC 2.1.2.1). Genes: glyA (BJEO58_00010, A0A2H1L0K3)
  (6R)-5,10-methylene-5,6,7,8-tetrahydrofolate + glycine + H2O = (6S)-5,6,7,8-tetrahydrofolate + L-serine [RHEA:15481]
